Pathway: Nitrotoluene degradation - Acinetobacter wanghuae
KEGG pathway awg00633
Organism: Acinetobacter wanghuae (Prokaryotes > Bacteria > other Gammaproteobacteria > Acinetobacter)
The steps and any description are KEGG's general ones. This genome's genes are matched to them by orthology.
Class: Metabolism > Xenobiotics biodegradation and metabolism

Reactions:
* Trinitrotoluene => 4-Hydroxylamino-2,6-dinitrotoluene. Trinitrotoluene + 2 NADPH + 2 H+ <=> 4-Hydroxylamino-2,6-dinitrotoluene + 2 NADP+ + H2O (R08014, EC 1.-.-.-). Catalysed by nitroreductase / dihydropteridine reductase: nfsB (GFH30_05920).
* Trinitrotoluene => 4-Hydroxylamino-2,6-dinitrotoluene. Trinitrotoluene + 2 NADH + 2 H+ <=> 4-Hydroxylamino-2,6-dinitrotoluene + 2 NAD+ + H2O (R08017, EC 1.-.-.-). Catalysed by nitroreductase / dihydropteridine reductase: nfsB.
* Trinitrotoluene => 2-Hydroxylamino-4,6-dinitrotoluene. Trinitrotoluene + 2 NADH + 2 H+ <=> 2-Hydroxylamino-4,6-dinitrotoluene + 2 NAD+ + H2O (R08042, EC 1.-.-.-). Catalysed by nitroreductase / dihydropteridine reductase: nfsB.
